Solute transport > primary active transport > V-type ATPase complex > membrane V0 subcomplex > subunit e
Actinidia chinensis, MapMan bin assignment (PLAZA 5.0)

Identifier: 24.1.1.1.4
Parent bin: Solute transport > primary active transport > V-type ATPase complex > membrane V0 subcomplex

Genes assigned to this bin (2):
- Actinidia00113
- Actinidia35374
